Pathway: Aminoacyl-tRNA biosynthesis - Caballeronia sp. SBC2
KEGG pathway caba00970
Organism: Caballeronia sp. SBC2 (Prokaryotes > Bacteria > Betaproteobacteria > Caballeronia)
Genes are placed on KEGG's reference pathway by orthology. The organism may not use every step.
Class: Genetic Information Processing > Translation

## Reactions
* L-Tyrosine => L-Tyrosyl-tRNA(Tyr). ATP + L-Tyrosine + tRNA(Tyr) <=> AMP + Diphosphate + L-Tyrosyl-tRNA(Tyr) (R02918, EC 6.1.1.1). Catalysed by tyrosyl-tRNA synthetase: tyrS (SBC2_04180).
* L-Alanine => L-Alanyl-tRNA. ATP + L-Alanine + tRNA(Ala) <=> AMP + Diphosphate + L-Alanyl-tRNA (R03038, EC 6.1.1.7). Catalysed by alanyl-tRNA synthetase: alaS_2 (SBC2_25130).
* L-Arginine => L-Arginyl-tRNA(Arg). ATP + L-Arginine + tRNA(Arg) <=> AMP + Diphosphate + L-Arginyl-tRNA(Arg) (R03646, EC 6.1.1.19). Catalysed by arginyl-tRNA synthetase: argS (SBC2_02230).
* L-Asparaginyl-tRNA(Asn) => L-Aspartyl-tRNA(Asn). L-Asparaginyl-tRNA(Asn) + L-Glutamate + Orthophosphate + ADP <=> L-Aspartyl-tRNA(Asn) + L-Glutamine + ATP + H2O (R04212, EC 6.3.5.6). Catalysed by aspartyl-tRNA(Asn)/glutamyl-tRNA(Gln) amidotransferase subunit A: gatA_1 (SBC2_00640), cnbH_1 (SBC2_10780), aam_2 (SBC2_27550), aam_3 (SBC2_27620), cnbH_2 (SBC2_37300); aspartyl-tRNA(Asn)/glutamyl-tRNA(Gln) amidotransferase subunit B: gatB (SBC2_00650); aspartyl-tRNA(Asn)/glutamyl-tRNA(Gln) amidotransferase subunit C: gatC (SBC2_00630).
* L-Cysteine => L-Cysteinyl-tRNA(Cys). ATP + L-Cysteine + tRNA(Cys) <=> AMP + Diphosphate + L-Cysteinyl-tRNA(Cys) (R03650, EC 6.1.1.16). Catalysed by cysteinyl-tRNA synthetase: cysS (SBC2_13800).
* L-Glutamine => Glutaminyl-tRNA. ATP + L-Glutamine + tRNA(Gln) <=> AMP + Diphosphate + Glutaminyl-tRNA (R03652, EC 6.1.1.18). Catalysed by glutaminyl-tRNA synthetase: glnS (SBC2_25150).
* Glutaminyl-tRNA => L-Glutamyl-tRNA(Gln). Glutaminyl-tRNA + L-Glutamate + Orthophosphate + ADP <=> L-Glutamyl-tRNA(Gln) + L-Glutamine + ATP + H2O (R03905, EC 6.3.5.7). Catalysed by aspartyl-tRNA(Asn)/glutamyl-tRNA(Gln) amidotransferase subunit A: gatA_1, cnbH_1, aam_2, aam_3, cnbH_2; aspartyl-tRNA(Asn)/glutamyl-tRNA(Gln) amidotransferase subunit B: gatB; aspartyl-tRNA(Asn)/glutamyl-tRNA(Gln) amidotransferase subunit C: gatC.
* Glycine => Glycyl-tRNA(Gly). ATP + Glycine + tRNA(Gly) <=> AMP + Diphosphate + Glycyl-tRNA(Gly) (R03654, EC 6.1.1.14). Catalysed by glycyl-tRNA synthetase alpha chain: glyQ (SBC2_05570); glycyl-tRNA synthetase beta chain: glyS (SBC2_05560).
* L-Histidine => L-Histidyl-tRNA(His). ATP + L-Histidine + tRNA(His) <=> AMP + Diphosphate + L-Histidyl-tRNA(His) (R03655, EC 6.1.1.21). Catalysed by histidyl-tRNA synthetase: hisS (SBC2_20930).
* L-Isoleucine => L-Isoleucyl-tRNA(Ile). ATP + L-Isoleucine + tRNA(Ile) <=> AMP + Diphosphate + L-Isoleucyl-tRNA(Ile) (R03656, EC 6.1.1.5). Catalysed by isoleucyl-tRNA synthetase: ileS (SBC2_07420).
* L-Leucine => L-Leucyl-tRNA. ATP + L-Leucine + tRNA(Leu) <=> AMP + Diphosphate + L-Leucyl-tRNA (R03657, EC 6.1.1.4). Catalysed by leucyl-tRNA synthetase: leuS (SBC2_05220).
* L-Lysine => L-Lysyl-tRNA. ATP + L-Lysine + tRNA(Lys) <=> AMP + Diphosphate + L-Lysyl-tRNA (R03658, EC 6.1.1.6). Catalysed by lysyl-tRNA synthetase, class II: lysS (SBC2_13340).
* L-Methionine => L-Methionyl-tRNA. ATP + L-Methionine + tRNA(Met) <=> AMP + Diphosphate + L-Methionyl-tRNA (R03659, EC 6.1.1.10). Catalysed by methionyl-tRNA synthetase: metG (SBC2_08350).
* L-Methionyl-tRNA + 10-Formyltetrahydrofolate <=> Tetrahydrofolate + N-Formylmethionyl-tRNA (R03940, EC 2.1.2.9). Catalysed by methionyl-tRNA formyltransferase: fmt (SBC2_00450), arnA_2 (SBC2_16450).
* L-Phenylalanine => L-Phenylalanyl-tRNA(Phe). ATP + L-Phenylalanine + tRNA(Phe) <=> AMP + Diphosphate + L-Phenylalanyl-tRNA(Phe) (R03660, EC 6.1.1.20). Catalysed by phenylalanyl-tRNA synthetase alpha chain: pheS (SBC2_22910); phenylalanyl-tRNA synthetase beta chain: pheT (SBC2_22900).
* L-Proline => L-Prolyl-tRNA(Pro). ATP + L-Proline + tRNA(Pro) <=> AMP + Diphosphate + L-Prolyl-tRNA(Pro) (R03661, EC 6.1.1.15). Catalysed by prolyl-tRNA synthetase: proS (SBC2_30650).
* L-Serine => L-Seryl-tRNA(Ser). ATP + L-Serine + tRNA(Ser) <=> AMP + Diphosphate + L-Seryl-tRNA(Ser) (R03662, EC 6.1.1.11). Catalysed by seryl-tRNA synthetase: serS (SBC2_08620).
* L-Threonine => L-Threonyl-tRNA(Thr). ATP + L-Threonine + tRNA(Thr) <=> AMP + Diphosphate + L-Threonyl-tRNA(Thr) (R03663, EC 6.1.1.3). Catalysed by threonyl-tRNA synthetase: thrS_1 (SBC2_22950), thrS_2 (SBC2_39130).
* L-Tryptophan => L-Tryptophanyl-tRNA(Trp). ATP + L-Tryptophan + tRNA(Trp) <=> AMP + Diphosphate + L-Tryptophanyl-tRNA(Trp) (R03664, EC 6.1.1.2). Catalysed by tryptophanyl-tRNA synthetase: SBC2_13590.
* L-Valine => L-Valyl-tRNA(Val). ATP + L-Valine + tRNA(Val) <=> AMP + Diphosphate + L-Valyl-tRNA(Val) (R03665, EC 6.1.1.9). Catalysed by valyl-tRNA synthetase: valS (SBC2_24910).
* L-Aspartate => L-Aspartyl-tRNA(Asp). tRNA(Asp) + L-Aspartate + ATP <=> L-Aspartyl-tRNA(Asp) + Diphosphate + AMP (R05577, EC 6.1.1.12). Catalysed by aspartyl-tRNA synthetase: aspS (SBC2_03820).
* L-Glutamate => L-Glutamyl-tRNA(Glu). tRNA(Glu) + L-Glutamate + ATP <=> L-Glutamyl-tRNA(Glu) + Diphosphate + AMP (R05578, EC 6.1.1.17). Catalysed by glutamyl-tRNA synthetase: gltX (SBC2_14050).
* L-Serine => L-Seryl-tRNA(Sec). ATP + L-Serine + tRNA(Sec) <=> AMP + Diphosphate + L-Seryl-tRNA(Sec) (R08218, EC 6.1.1.11). Catalysed by seryl-tRNA synthetase: serS.
* L-Seryl-tRNA(Sec) => L-Selenocysteinyl-tRNA(Sec). L-Seryl-tRNA(Sec) + Selenophosphoric acid <=> L-Selenocysteinyl-tRNA(Sec) + Orthophosphate (R08219, EC 2.9.1.1). Catalysed by L-seryl-tRNA(Ser) seleniumtransferase: selA_1 (SBC2_61290), selA_2 (SBC2_76390).

## Other genes on the map
* SBC2_26170: tRNA Asn [K14220]
* SBC2_25680: tRNA Cys [K14222]
* SBC2_03250: tRNA Gln [K14223]
* SBC2_14070: tRNA Glu [K14224]
* SBC2_15610: tRNA His [K14226]
* SBC2_33060: tRNA-Ile [K14227]
* SBC2_00520: tRNA Phe [K14231]
* SBC2_32990: tRNA Trp [K14235]
* SBC2_33030: tRNA Tyr [K14236]
* SBC2_61310: tRNA Sec [K14238]
